XMP biosynthesis via de novo pathway in Rahnella aquatilis CIP 78.65 = ATCC 33071

Class: Purine metabolism. Proteins placed by automatic annotation (unreviewed entries).

Sub-pathway: XMP from IMP
Step 1 of 1: IMP dehydrogenase (EC 1.1.1.205). Genes: guaB (Rahaq2_1125, H2IZA2)
  IMP + NAD(+) + H2O = XMP + NADH + H(+) [RHEA:11708]
